Hexose metabolism in Oceanipulchritudo coccoides

Class: Carbohydrate metabolism. Proteins placed by automatic annotation (unreviewed entries).

Member: aldose 1-epimerase (EC 5.1.3.3). Genes: G0Q06_00990 (A0A6B2LWX3), G0Q06_03305 (A0A6B2LXV6), G0Q06_08550 (A0A6B2M346)
  alpha-D-glucose = beta-D-glucose [RHEA:10264]
